Pathway: Exopolysaccharide biosynthesis - Dermacoccus abyssi
KEGG pathway day00543
Organism: Dermacoccus abyssi (Prokaryotes > Bacteria > Actinomycetota > Dermacoccus)
Derived from the reference map by orthology, which does not show that the pathway is active here.
Class: Metabolism > Glycan biosynthesis and metabolism

Genes
- FV141_04175: undecaprenyl/decaprenyl-phosphate alpha-N-acetylglucosaminyl 1-phosphate transferase [K02851; EC 2.7.8.33, 2.7.8.35]
- cysE (FV141_01585): serine O-acetyltransferase [K00640; EC 2.3.1.30]
- FV141_09455: glycosyltransferase family 2 protein [K16557; EC 2.4.-.-]
